Organism: Homo sapiens

Components:
SOD3 (Extracellular superoxide dismutase [Cu-Zn], UniProt P08294)
ABCC10 (ATP-binding cassette sub-family C member 10, UniProt Q5T3U5)
ECSIT (Evolutionarily conserved signaling intermediate in Toll pathway, mitochondrial, UniProt Q9BQ95)

hu.MAP: huMAP3_02164.1
Evidence: machine learning method evidence used in automatic assertion (ECO:0008004)

Complex: Predicted complex ABCC10-ECSIT-SOD3
Complex Portal accession: CPX-21912